A KEGG organism pathway
Organism: Marinobacter salinus (Prokaryotes > Bacteria > other Gammaproteobacteria > Marinobacter)
Derived from the reference map by orthology, which does not show that the pathway is active here.

## Reaction sequence 1
Step 1: L-Glutamate => gamma-L-Glutamyl-L-cysteine. ATP + L-Glutamate + L-Cysteine <=> ADP + Orthophosphate + gamma-L-Glutamyl-L-cysteine (R00894, EC 6.3.2.2). Catalysed by glutamate---cysteine ligase: BKP64_13260.
Step 2: gamma-L-Glutamyl-L-cysteine => Glutathione. ATP + gamma-L-Glutamyl-L-cysteine + Glycine <=> ADP + Orthophosphate + Glutathione (R00497, EC 6.3.2.3). Catalysed by glutathione synthase: BKP64_16260.

## Further reactions
- 5-Oxoproline => L-Glutamate. ATP + 5-Oxoproline + 2 H2O <=> ADP + Orthophosphate + L-Glutamate (R00251, EC 3.5.2.9). Catalysed by 5-oxoprolinase (ATP-hydrolysing) subunit A: BKP64_01140, BKP64_05825.
- NADPH + Glutathione disulfide => NADP+ + Glutathione. 2 Glutathione + NADP+ <=> Glutathione disulfide + NADPH + H+ (R00115, EC 1.8.1.7). Catalysed by glutathione reductase (NADPH): BKP64_06155.
- Glutathione => Glutathione disulfide. Hydrogen peroxide + 2 Glutathione <=> Glutathione disulfide + 2 H2O (R00274, EC 1.11.1.9). Catalysed by glutathione peroxidase: BKP64_13650, BKP64_03935.
- Glutathione => Cys-Gly + L-Glutamate. Glutathione + H2O <=> Cys-Gly + L-Glutamate (R00494, EC 3.4.19.13). Catalysed by gamma-glutamyltranspeptidase / glutathione hydrolase: BKP64_07460.
- Cys-Gly => Glycine + L-Cysteine. Cys-Gly + H2O <=> L-Cysteine + Glycine (R00899, EC 3.4.11.1, 3.4.11.2). Catalysed by leucyl aminopeptidase: BKP64_01055, BKP64_07885; aminopeptidase N: BKP64_08875.
- Glutathione + L-Amino acid => (5-L-Glutamyl)-L-amino acid + Cys-Gly. Glutathione + L-Amino acid <=> Cys-Gly + (5-L-Glutamyl)-L-amino acid (R01262, EC 2.3.2.2). Catalysed by gamma-glutamyltranspeptidase / glutathione hydrolase: BKP64_07460.
- RX + Glutathione => R-S-Glutathione. RX + Glutathione <=> Halide + R-S-Glutathione (R03522, EC 2.5.1.18). Catalysed by glutathione S-transferase: BKP64_07110, BKP64_16450, BKP64_17195, BKP64_00670, BKP64_07130, BKP64_16865.
- R-S-Glutathione => R-S-Cysteinylglycine + L-Glutamate. R-S-Glutathione + H2O <=> R-S-Cysteinylglycine + L-Glutamate (R03916, EC 2.3.2.2). Catalysed by gamma-glutamyltranspeptidase / glutathione hydrolase: BKP64_07460.
- R-S-Cysteinylglycine => S-Substituted L-cysteine + Glycine. R-S-Cysteinylglycine + H2O <=> S-Substituted L-cysteine + Glycine (R04951, EC 3.4.11.1, 3.4.11.2). Catalysed by leucyl aminopeptidase: BKP64_01055, BKP64_07885; aminopeptidase N: BKP64_08875.
- Glutathione <=> Cys-Gly + 5-Oxoproline (R11861, EC 4.3.2.7). Catalysed by glutathione-specific gamma-glutamylcyclotransferase: BKP64_15930.
- Glutathione => Glutathione disulfide. 2 Glutathione + ROOH <=> Glutathione disulfide + H2O + ROH (R12578, EC 1.11.1.27). Catalysed by glutaredoxin/glutathione-dependent peroxiredoxin: BKP64_15745.
- NADP+ => NADPH. Isocitrate + NADP+ <=> 2-Oxoglutarate + CO2 + NADPH + H+ (R00267, EC 1.1.1.42). Catalysed by isocitrate dehydrogenase: BKP64_14870, BKP64_05865.
- NADP+ => NADPH. beta-D-Glucose 6-phosphate + NADP+ <=> D-Glucono-1,5-lactone 6-phosphate + NADPH + H+ (R02736, EC 1.1.1.363, 1.1.1.49). Catalysed by glucose-6-phosphate 1-dehydrogenase: BKP64_03580.
- L-Ornithine => Putrescine. L-Ornithine <=> Putrescine + CO2 (R00670, EC 4.1.1.17). Catalysed by ornithine decarboxylase: BKP64_14935.
- Putrescine => Spermidine. S-Adenosylmethioninamine + Putrescine <=> 5'-Methylthioadenosine + Spermidine (R01920, EC 2.5.1.16). Catalysed by spermidine synthase: BKP64_13000, BKP64_14665.
- Cadaverine => Aminopropylcadaverine. S-Adenosylmethioninamine + Cadaverine <=> 5'-Methylthioadenosine + Aminopropylcadaverine (R08359, EC 2.5.1.16). Catalysed by spermidine synthase: BKP64_13000, BKP64_14665.

This pathway is Glutathione metabolism - Marinobacter salinus.
KEGG pathway msq00480
Class: Metabolism > Metabolism of other amino acids

## Modules complete in this genome
- Glutathione biosynthesis, glutamate => glutathione (M00118)
